Glycine biosynthesis in Buttiauxella brennerae ATCC 51605

Class: Amino-acid biosynthesis. Proteins placed by automatic annotation (unreviewed entries).

Sub-pathway: glycine from L-serine
Step 1 of 1: glycine hydroxymethyltransferase (EC 2.1.2.1). Genes: glyA (M975_2772, A0A1B7IME0)
  (6R)-5,10-methylene-5,6,7,8-tetrahydrofolate + glycine + H2O = (6S)-5,6,7,8-tetrahydrofolate + L-serine [RHEA:15481]
